Tricarboxylic acid cycle in Comamonas serinivorans

Class: Carbohydrate metabolism. Proteins placed by automatic annotation (unreviewed entries).

Sub-pathway: isocitrate from oxaloacetate
Step 1 of 2: citrate synthase (unknown stereospecificity) (EC 2.3.3.16); citrate (Si)-synthase (EC 2.3.3.1). Genes: CCO03_12970 (A0A1Y0EPA5)
  oxaloacetate + acetyl-CoA + H2O = citrate + CoA + H(+) [RHEA:16845]
Step 2 of 2: aconitate hydratase (EC 4.2.1.3). Genes: acnA (CCO03_14095, A0A1Y0EPT7)
  citrate = D-threo-isocitrate [RHEA:10336]
Step 2 of 2: aconitate hydratase (EC 4.2.1.3); 2-methylisocitrate dehydratase (EC 4.2.1.99). Genes: CCO03_12920 (A0A1Y0EPG9)
  citrate = D-threo-isocitrate [RHEA:10336]
  (2S,3R)-3-hydroxybutane-1,2,3-tricarboxylate = 2-methyl-cis-aconitate + H2O [RHEA:17941]

Sub-pathway: succinate from succinyl-CoA (ligase route)
Step 1 of 1: succinate--CoA ligase (ADP-forming) (EC 6.2.1.5); succinate--CoA ligase (GDP-forming) (EC 6.2.1.4). Genes: sucC (CCO03_00290, A0A1Y0EIA9), sucD (CCO03_00295, A0A1Y0EIB1)
  succinate + ATP + CoA = succinyl-CoA + ADP + phosphate [RHEA:17661]
  GTP + succinate + CoA = succinyl-CoA + GDP + phosphate [RHEA:22120]

Sub-pathway: fumarate from succinate (eukaryal route)
Step 1 of 1: succinate dehydrogenase (EC 1.3.5.1). Genes: CCO03_12955 (A0A1Y0EPB9)
  a quinone + succinate = fumarate + a quinol [RHEA:40523]

Sub-pathway: (S)-malate from fumarate
Step 1 of 1: fumarate hydratase (EC 4.2.1.2). Genes: fumC (CCO03_11055, A0A1Y0ENX9)
  (S)-malate = fumarate + H2O [RHEA:12460]

Not placed at a step:
Other members. Genes: CCO03_15180 (A0A1Y0EQB2), CCO03_12950 (A0A1Y0EQE8)
